A KEGG organism pathway
Organism: Anolis carolinensis (green anole) (Eukaryotes > Animals > Reptiles > Squamata)
Projected from a reference pathway through KEGG orthologs, so not all of it need apply to this organism.

Reaction sequence 1
Step 1: L-Tyrosine => 3-(4-Hydroxyphenyl)pyruvate. L-Tyrosine + 2-Oxoglutarate <=> 3-(4-Hydroxyphenyl)pyruvate + L-Glutamate (R00734, EC 2.6.1.1, 2.6.1.5). Catalysed by tyrosine aminotransferase: tat (100559092); aspartate aminotransferase, cytoplasmic: got1 (100554156), got1l1 (100556143); aspartate aminotransferase, mitochondrial: got2 (100559689). Alternatively: L-Tyrosine + H2O + Oxygen <=> 3-(4-Hydroxyphenyl)pyruvate + Ammonia + Hydrogen peroxide (R00729, EC 1.4.3.2). Catalysed by L-amino-acid oxidase: 100563852, 100566795, 100566990, 100567189.
Step 2: 3-(4-Hydroxyphenyl)pyruvate => Homogentisate. 3-(4-Hydroxyphenyl)pyruvate + Oxygen <=> Homogentisate + CO2 (R02521, EC 1.13.11.27). Catalysed by 4-hydroxyphenylpyruvate dioxygenase: hpd (100557716).
Step 3: Homogentisate => 4-Maleylacetoacetate. Homogentisate + Oxygen <=> 4-Maleylacetoacetate (R02519, EC 1.13.11.5). Catalysed by homogentisate 1,2-dioxygenase: hgd (100556732).
Step 4: 4-Maleylacetoacetate <=> 4-Fumarylacetoacetate (R03181, EC 5.2.1.2). Catalysed by maleylacetoacetate isomerase: gstz1 (100555243).
Step 5: 4-Fumarylacetoacetate => Acetoacetate + Fumarate. Acetoacetate + Fumarate <=> 4-Fumarylacetoacetate + H2O (R01364, EC 3.7.1.2). Catalysed by fumarylacetoacetase: fah (100552679).

Reaction sequence 2
Step 1: L-Tyrosine => 3,4-Dihydroxy-L-phenylalanine. L-Tyrosine + Oxygen <=> 3,4-Dihydroxy-L-phenylalanine + H2O (R00731, EC 1.14.18.1). Catalysed by tyrosinase: tyr (100552257). Alternatively: Tetrahydrobiopterin + L-Tyrosine + Oxygen <=> 3,4-Dihydroxy-L-phenylalanine + Dihydrobiopterin + H2O (R01815, EC 1.14.16.2). Catalysed by tyrosine 3-monooxygenase: th (100561541), 100562555.
Step 2: 3,4-Dihydroxy-L-phenylalanine => Dopamine. 3,4-Dihydroxy-L-phenylalanine <=> Dopamine + CO2 (R02080, EC 4.1.1.28). Catalysed by aromatic-L-amino-acid/L-tryptophan decarboxylase: ddc (100564794).
Step 3: Dopamine => L-Noradrenaline. Dopamine + 2 Ascorbate + Oxygen <=> L-Noradrenaline + 2 Monodehydroascorbate + H2O (R02535, EC 1.14.17.1). Catalysed by dopamine beta-monooxygenase: dbh (100566843).
Step 4: L-Noradrenaline => L-Adrenaline. S-Adenosyl-L-methionine + L-Noradrenaline <=> S-Adenosyl-L-homocysteine + L-Adrenaline (R02533, EC 2.1.1.28). Catalysed by phenylethanolamine N-methyltransferase: pnmt (100565710).

Reaction sequence 3
Step 1: L-Tyrosine => 3-Iodo-L-tyrosine. Hydroiodic acid + 3-Iodo-L-tyrosine <=> Iodine + L-Tyrosine (R03539, EC 1.11.1.8). Catalysed by thyroid peroxidase: tpo (100562991).
Step 2: 3-Iodo-L-tyrosine => 3,5-Diiodo-L-tyrosine. Hydroiodic acid + 3,5-Diiodo-L-tyrosine <=> 3-Iodo-L-tyrosine + Iodine (R03973, EC 1.11.1.8). Catalysed by thyroid peroxidase: tpo.
Step 3: 3,5-Diiodo-L-tyrosine => Triiodothyronine. 3-Iodo-L-tyrosine + 3,5-Diiodo-L-tyrosine + Hydrogen peroxide <=> Triiodothyronine + Dehydroalanine + 2 H2O (R03953, EC 1.11.1.8). Catalysed by thyroid peroxidase: tpo.
Step 4: From the product of step 2: 3,5-Diiodo-L-tyrosine => Thyroxine. 2 3,5-Diiodo-L-tyrosine + Hydrogen peroxide <=> Thyroxine + Dehydroalanine + 2 H2O (R03208, EC 1.11.1.8). Catalysed by thyroid peroxidase: tpo.

Further reactions
* 3,4-Dihydroxyphenylacetaldehyde => 3,4-Dihydroxyphenylacetate. 3,4-Dihydroxyphenylacetaldehyde + NAD+ + H2O <=> 3,4-Dihydroxyphenylacetate + NADH + H+ (R03300, EC 1.2.1.5). Catalysed by aldehyde dehydrogenase (NAD(P)+): 100558516, 100559308, aldh3b1 (100559631).
* 3,4-Dihydroxyphenylacetate => Homovanillate. S-Adenosyl-L-methionine + 3,4-Dihydroxyphenylacetate <=> S-Adenosyl-L-homocysteine + Homovanillate (R03304, EC 2.1.1.6). Catalysed by catechol O-methyltransferase: 100566065.
* 3,4-Dihydroxyphenylacetaldehyde => 3,4-Dihydroxyphenylacetate. 3,4-Dihydroxyphenylacetaldehyde + NADP+ + H2O <=> 3,4-Dihydroxyphenylacetate + NADPH + H+ (R03302, EC 1.2.1.5). Catalysed by aldehyde dehydrogenase (NAD(P)+): 100558516, 100559308, aldh3b1.
* L-Dopachrome <=> 5,6-Dihydroxyindole-2-carboxylate (R03673, EC 5.3.3.12). Catalysed by dopachrome tautomerase: dct (100557746).
* 5,6-Dihydroxyindole-2-carboxylate => 5,6-Indolequinone-2-carboxylic acid. 2 5,6-Dihydroxyindole-2-carboxylate + Oxygen <=> 2 5,6-Indolequinone-2-carboxylic acid + 2 H2O (R08965, EC 1.14.18.-). Catalysed by tyrosinase-related protein 1: tyrp1 (100556822).
* 5,6-Dihydroxyindole => Indole-5,6-quinone. 2 5,6-Dihydroxyindole + Oxygen <=> 2 Indole-5,6-quinone + 2 H2O (R04884, EC 1.14.18.1). Catalysed by tyrosinase: tyr.
* L-Tyrosine => Tyramine. L-Tyrosine <=> Tyramine + CO2 (R00736, EC 4.1.1.28). Catalysed by aromatic-L-amino-acid/L-tryptophan decarboxylase: ddc.
* Tyramine => 4-Hydroxyphenylacetaldehyde. Tyramine + H2O + Oxygen <=> 4-Hydroxyphenylacetaldehyde + Ammonia + Hydrogen peroxide (R02382, EC 1.4.3.21, 1.4.3.4). Catalysed by monoamine oxidase: maoa (100564182), 100564380; primary-amine oxidase: 100552532, 103279214.
* 4-Hydroxyphenylacetaldehyde <=> 4-Hydroxyphenylacetate. 4-Hydroxyphenylacetaldehyde + NAD+ + H2O <=> 4-Hydroxyphenylacetate + NADH + H+ (R02695, EC 1.2.1.5). Catalysed by aldehyde dehydrogenase (NAD(P)+): 100558516, 100559308, aldh3b1.
* 3-Fumarylpyruvate => Pyruvate + Fumarate. 3-Fumarylpyruvate + H2O <=> Fumarate + Pyruvate (R01085, EC 3.7.1.5). Catalysed by acylpyruvate hydrolase: fahd1 (100566181).
* Gentisate aldehyde => 2,5-Dihydroxybenzoate. 2,5-Dihydroxybenzoate + Hydrogen peroxide <=> Gentisate aldehyde + Oxygen + H2O (R02657, EC 1.2.3.1). Catalysed by aldehyde oxidase: 100565091, 100565481, 100565681, 100565879.
* 4-Hydroxyphenylacetaldehyde <=> 4-Hydroxyphenylacetate. 4-Hydroxyphenylacetaldehyde + NADP+ + H2O <=> 4-Hydroxyphenylacetate + NADPH + H+ (R02697, EC 1.2.1.5). Catalysed by aldehyde dehydrogenase (NAD(P)+): 100558516, 100559308, aldh3b1.
* L-Tyrosine => Dopaquinone. 3,4-Dihydroxy-L-phenylalanine + L-Tyrosine + Oxygen <=> Dopaquinone + 3,4-Dihydroxy-L-phenylalanine + H2O (R02078, EC 1.14.18.1). Catalysed by tyrosinase: tyr.
* Dopamine => 3,4-Dihydroxyphenylacetaldehyde. Dopamine + H2O + Oxygen <=> 3,4-Dihydroxyphenylacetaldehyde + Ammonia + Hydrogen peroxide (R04300, EC 1.4.3.21, 1.4.3.4). Catalysed by monoamine oxidase: maoa, 100564380; primary-amine oxidase: 100552532, 103279214.
* Dopamine => 3-Methoxytyramine. S-Adenosyl-L-methionine + Dopamine <=> S-Adenosyl-L-homocysteine + 3-Methoxytyramine (R04301, EC 2.1.1.6). Catalysed by catechol O-methyltransferase: 100566065.
* 3-Methoxytyramine => 3-Methoxy-4-hydroxyphenylacetaldehyde. 3-Methoxytyramine + H2O + Oxygen <=> 3-Methoxy-4-hydroxyphenylacetaldehyde + Hydrogen peroxide + Ammonia (R04890, EC 1.4.3.4). Catalysed by monoamine oxidase: maoa, 100564380.
* 3-Methoxy-4-hydroxyphenylacetaldehyde => Homovanillate. 3-Methoxy-4-hydroxyphenylacetaldehyde + NAD+ + H2O <=> Homovanillate + NADH + H+ (R04888, EC 1.2.1.5). Catalysed by aldehyde dehydrogenase (NAD(P)+): 100558516, 100559308, aldh3b1.
* 3-Methoxy-4-hydroxyphenylacetaldehyde => Homovanillate. 3-Methoxy-4-hydroxyphenylacetaldehyde + NADP+ + H2O <=> Homovanillate + NADPH + H+ (R04889, EC 1.2.1.5). Catalysed by aldehyde dehydrogenase (NAD(P)+): 100558516, 100559308, aldh3b1.
* L-Noradrenaline => 3,4-Dihydroxymandelaldehyde. L-Noradrenaline + H2O + Oxygen <=> 3,4-Dihydroxymandelaldehyde + Ammonia + Hydrogen peroxide (R02532, EC 1.4.3.4). Catalysed by monoamine oxidase: maoa, 100564380.
* 3,4-Dihydroxymandelaldehyde <=> 3,4-Dihydroxymandelate. 3,4-Dihydroxymandelaldehyde + NAD+ + H2O <=> 3,4-Dihydroxymandelate + NADH + H+ (R04882, EC 1.2.1.5). Catalysed by aldehyde dehydrogenase (NAD(P)+): 100558516, 100559308, aldh3b1.
* 3,4-Dihydroxymandelate <=> 3-Methoxy-4-hydroxymandelate. S-Adenosyl-L-methionine + 3,4-Dihydroxymandelate <=> S-Adenosyl-L-homocysteine + 3-Methoxy-4-hydroxymandelate (R04887, EC 2.1.1.6). Catalysed by catechol O-methyltransferase: 100566065.
* 3,4-Dihydroxymandelaldehyde <=> 3,4-Dihydroxymandelate. 3,4-Dihydroxymandelaldehyde + NADP+ + H2O <=> 3,4-Dihydroxymandelate + NADPH + H+ (R04883, EC 1.2.1.5). Catalysed by aldehyde dehydrogenase (NAD(P)+): 100558516, 100559308, aldh3b1.
* L-Noradrenaline => L-Normetanephrine. S-Adenosyl-L-methionine + L-Noradrenaline <=> S-Adenosyl-L-homocysteine + L-Normetanephrine (R02534, EC 2.1.1.6). Catalysed by catechol O-methyltransferase: 100566065.
* L-Normetanephrine => 3-Methoxy-4-hydroxyphenylglycolaldehyde. L-Normetanephrine + H2O + Oxygen <=> 3-Methoxy-4-hydroxyphenylglycolaldehyde + Ammonia + Hydrogen peroxide (R04893, EC 1.4.3.4). Catalysed by monoamine oxidase: maoa, 100564380.
* 3-Methoxy-4-hydroxyphenylglycolaldehyde => 3-Methoxy-4-hydroxymandelate. 3-Methoxy-4-hydroxyphenylglycolaldehyde + NAD+ + H2O <=> 3-Methoxy-4-hydroxymandelate + NADH + H+ (R04891, EC 1.2.1.5). Catalysed by aldehyde dehydrogenase (NAD(P)+): 100558516, 100559308, aldh3b1.
* 3-Methoxy-4-hydroxyphenylglycolaldehyde => 3-Methoxy-4-hydroxymandelate. 3-Methoxy-4-hydroxyphenylglycolaldehyde + NADP+ + H2O <=> 3-Methoxy-4-hydroxymandelate + NADPH + H+ (R04892, EC 1.2.1.5). Catalysed by aldehyde dehydrogenase (NAD(P)+): 100558516, 100559308, aldh3b1.
* L-Adrenaline => 3,4-Dihydroxymandelaldehyde. L-Adrenaline + H2O + Oxygen <=> 3,4-Dihydroxymandelaldehyde + Methylamine + Hydrogen peroxide (R02919, EC 1.4.3.4). Catalysed by monoamine oxidase: maoa, 100564380.
* L-Adrenaline => L-Metanephrine. S-Adenosyl-L-methionine + L-Adrenaline <=> S-Adenosyl-L-homocysteine + L-Metanephrine (R02920, EC 2.1.1.6). Catalysed by catechol O-methyltransferase: 100566065.
* L-Metanephrine => 3-Methoxy-4-hydroxyphenylglycolaldehyde. L-Metanephrine + H2O + Oxygen <=> 3-Methoxy-4-hydroxyphenylglycolaldehyde + Hydrogen peroxide + Methylamine (R04894, EC 1.4.3.4). Catalysed by monoamine oxidase: maoa, 100564380.
* 3,4-Dihydroxyphenylethyleneglycol <=> 3,4-Dihydroxymandelaldehyde. 3,4-Dihydroxyphenylethyleneglycol + NAD+ <=> 3,4-Dihydroxymandelaldehyde + NADH + H+ (R04880, EC 1.1.1.1). Catalysed by S-(hydroxymethyl)glutathione dehydrogenase / alcohol dehydrogenase: adh5 (100557775); alcohol dehydrogenase 1/7: adh1a (100552939), adh1b (100553136), adh1c (100553462), ADH1D (100553662), ADH1E (100553863), ADH1F (100554058), ADH1G (100554246), ADH1H (100554442), ADH7A (100554636), ADH7B (100554830), ADH7C (100555026).
* 3,4-Dihydroxyphenylethyleneglycol => 3-Methoxy-4-hydroxyphenylethyleneglycol. S-Adenosyl-L-methionine + 3,4-Dihydroxyphenylethyleneglycol <=> S-Adenosyl-L-homocysteine + 3-Methoxy-4-hydroxyphenylethyleneglycol (R04881, EC 2.1.1.6). Catalysed by catechol O-methyltransferase: 100566065.

Compounds on the reference map, across all species
Pyruvate; Succinate; L-Tyrosine; Fumarate; Phenol; Acetoacetate; Succinate semialdehyde; 3,4-Dihydroxy-L-phenylalanine; Tyramine; Hydroquinone; Homogentisate; L-Noradrenaline; 2,5-Dihydroxybenzoate; 4-Hydroxyphenylacetate; L-Adrenaline; 4-Coumarate; Dopaquinone; 4-Maleylacetoacetate; 3,5-Diiodo-L-tyrosine; 4-Fumarylacetoacetate; 3,4-Dihydroxyphenylacetate; 3-(4-Hydroxyphenyl)pyruvate; Maleic acid; L-Dopachrome; Thyroxine; Rosmarinate; Maleylpyruvate; N-Methyltyramine; Triiodothyronine; 3-Fumarylpyruvate; 3-Iodo-L-tyrosine; 2-Oxohept-3-enedioate; 4-Chlorophenylacetate; Dopamine; 4-Hydroxyphenylacetaldehyde; (R)-3-(4-Hydroxyphenyl)lactate; 3,4-Dihydroxyphenylacetaldehyde; 3-(3,4-Dihydroxyphenyl)pyruvate; 5-Carboxy-2-oxohept-3-enedioate; 5,6-Dihydroxyindole-2-carboxylate; 5-Carboxymethyl-2-hydroxymuconate; 3-Amino-3-(4-hydroxyphenyl)propanoate; 2-Hydroxy-5-carboxymethylmuconate semialdehyde; 4-(L-Alanin-3-yl)-2-hydroxy-cis,cis-muconate 6-semialdehyde; 5-(L-Alanin-3-yl)-2-hydroxy-cis,cis-muconate 6-semialdehyde; 4-Hydroxyphenylacetyl-CoA; 2-Hydroxy-3-(4-hydroxyphenyl)propenoate; 3,4-Dihydroxyphenylethyleneglycol; 3,4-Dihydroxymandelaldehyde; 5,6-Dihydroxyindole; Indole-5,6-quinone; 3,4-Dihydroxymandelate; 3-Methoxy-4-hydroxyphenylacetaldehyde; Homovanillate; 3-Methoxy-4-hydroxyphenylglycolaldehyde; 3-Methoxy-4-hydroxymandelate; Gentisate aldehyde; 3-Methoxytyramine; L-Metanephrine; L-Normetanephrine; 3-Hydroxyphenylacetate; 3-Methoxy-4-hydroxyphenylethyleneglycol; 4-Hydroxyphenylacetylglutamic acid; p-Hydroxyphenylacetylglycine; 2-Hydroxyhepta-2,4-dienedioate; 2-Carboxy-2,3-dihydro-5,6-dihydroxyindole; 4-Hydroxyphenylethanol; Salidroside; Stizolobate; Stizolobinate; Hordenine; 2,4-Dihydroxyhept-2-enedioate; 3,4-Dihydroxyphenylpropanoate; Cysteinyldopa; Phaeomelanin; Eumelanin; 5,6-Indolequinone-2-carboxylic acid; (R)-3-(3,4-Dihydroxyphenyl)lactate; Atromentin

Name of this pathway: Tyrosine metabolism - Anolis carolinensis (green anole)
KEGG pathway acs00350
Class: Metabolism > Amino acid metabolism

Modules complete in this genome
* Thyroid hormone biosynthesis, tyrosine => triiodothyronine/thyroxine (M00043)
* Catecholamine biosynthesis, tyrosine => dopamine => noradrenaline => adrenaline (M00042)
* Tyrosine degradation, tyrosine => homogentisate (M00044)

Related pathways
* Citrate cycle (TCA cycle); Phenylalanine metabolism; Phenylalanine, tyrosine and tryptophan biosynthesis; Pyruvate metabolism; Butanoate metabolism
